Organism: Gossypium raimondii. Proteins placed by automatic annotation (unreviewed entries).

Sub-pathway: 2-oxobutanoate from L-threonine
Step 1 of 1: threonine ammonia-lyase (EC 4.3.1.19). Genes: B456_009G410300 (A0A0D2QWC7), B456_006G159700 (A0A0D2S467)
  L-threonine = 2-oxobutanoate + NH4(+) [RHEA:22108]

Sub-pathway: L-isoleucine from 2-oxobutanoate
Step 1 of 4: acetolactate synthase (EC 2.2.1.6). Genes: B456_005G016500 (A0A0D2N6S4), B456_005G016600 (A0A0D2PLF8), B456_011G141100 (A0A0D2USX1)
  2 pyruvate + H(+) = (2S)-2-acetolactate + CO2 [RHEA:25249]
Step 2 of 4: ketol-acid reductoisomerase (NADP(+)) (EC 1.1.1.86); ketol-acid reductoisomerase [NAD(P)(+)] (EC 1.1.1.383). Genes: B456_001G067400 (A0A0D2QLI1), B456_010G159200 (A0A0D2STS4), B456_011G000800 (A0A0D2SZR8)
  (2R)-2,3-dihydroxy-3-methylbutanoate + NADP(+) = (2S)-2-acetolactate + NADPH + H(+) [RHEA:22068]
  (2R,3R)-2,3-dihydroxy-3-methylpentanoate + NADP(+) = (S)-2-ethyl-2-hydroxy-3-oxobutanoate + NADPH + H(+) [RHEA:13493]
Step 3 of 4: dihydroxy-acid dehydratase (EC 4.2.1.9). Genes: B456_005G035200 (A0A0D2R8M0)
  (2R)-2,3-dihydroxy-3-methylbutanoate = 3-methyl-2-oxobutanoate + H2O [RHEA:24809]
  (2R,3R)-2,3-dihydroxy-3-methylpentanoate = (S)-3-methyl-2-oxopentanoate + H2O [RHEA:27694]

Not placed at a step:
Other members. Genes: B456_001G067400 (A0A0D2LVI5), B456_005G007600 (A0A0D2N6B4), B456_006G233200 (A0A0D2NXG4), B456_011G000800 (A0A0D2REM2), B456_013G024000 (A0A0D2TTG2), B456_010G159200 (A0A0D2UD92)

Pathway: L-isoleucine biosynthesis (amino-acid biosynthesis) in Gossypium raimondii.
